Malonyl-CoA biosynthesis in Hymenobacter gelipurpurascens

Class: Lipid metabolism. Proteins placed by automatic annotation (unreviewed entries).

Sub-pathway: malonyl-CoA from acetyl-CoA
Step 1 of 1: biotin carboxylase (EC 6.3.4.14). Genes: SAMN06265337_1154 (A0A212TFG3)
  N(6)-biotinyl-L-lysyl-[protein] + hydrogencarbonate + ATP = N(6)-carboxybiotinyl-L-lysyl-[protein] + ADP + phosphate + H(+) [RHEA:13501]
Step 1 of 1: acetyl-CoA carboxytransferase (EC 2.1.3.15). Genes: accA (SAMN06265337_0572, A0A212T7D0), accD (SAMN06265337_2757, A0A212UAI4)
  N(6)-carboxybiotinyl-L-lysyl-[protein] + acetyl-CoA = N(6)-biotinyl-L-lysyl-[protein] + malonyl-CoA [RHEA:54728]

Not placed at a step:
Other members. Genes: SAMN06265337_0842 (A0A212TB53)
